A KEGG organism pathway
Organism: Streptomyces glaucescens (Prokaryotes > Bacteria > Actinomycetota > Streptomyces)
The steps and any description are KEGG's general ones. This genome's genes are matched to them by orthology.

## Reactions
Squalene <=> Diploptene (R07322, EC 5.4.99.17). Catalysed by squalene-hopene/tetraprenyl-beta-curcumene cyclase: SGLAU_28290.
Squalene => Diplopterol. Squalene + H2O <=> Diplopterol (R07323, EC 4.2.1.129). Catalysed by squalene-hopene/tetraprenyl-beta-curcumene cyclase: SGLAU_28290.
trans,trans-Farnesyl diphosphate => (1E,4S,5E,7R)-Germacra-1(10),5-dien-11-ol. trans,trans-Farnesyl diphosphate + H2O <=> (1E,4S,5E,7R)-Germacra-1(10),5-dien-11-ol + Diphosphate (R07647, EC 4.2.3.22). Catalysed by germacradienol/geosmin synthase: SGLAU_26100.
(1E,4S,5E,7R)-Germacra-1(10),5-dien-11-ol => Geosmin. (1E,4S,5E,7R)-Germacra-1(10),5-dien-11-ol + H2O <=> Geosmin + Acetone (R09487, EC 4.1.99.16). Catalysed by germacradienol/geosmin synthase: SGLAU_26100.
trans,trans-Farnesyl diphosphate => (-)-Germacrene D. trans,trans-Farnesyl diphosphate <=> (-)-Germacrene D + Diphosphate (R07648, EC 4.2.3.75). Catalysed by germacradienol/geosmin synthase: SGLAU_26100.
trans,trans-Farnesyl diphosphate => (+)-epi-Isozizaene. trans,trans-Farnesyl diphosphate <=> (+)-epi-Isozizaene + Diphosphate (R07830, EC 4.2.3.37). Catalysed by epi-isozizaene synthase: SGLAU_22460.
(+)-epi-Isozizaene => (5S)-Albaflavenol. (+)-epi-Isozizaene + 2 Reduced [2Fe-2S] ferredoxin + 2 H+ + Oxygen <=> (5S)-Albaflavenol + 2 Oxidized [2Fe-2S] ferredoxin + H2O (R08851, EC 1.14.15.39). Catalysed by epi-isozizaene 5-monooxygenase / beta-farnesene synthase: SGLAU_22465.
(5S)-Albaflavenol => Albaflavenone. (5S)-Albaflavenol + 2 Reduced [2Fe-2S] ferredoxin + 2 H+ + Oxygen <=> Albaflavenone + 2 Oxidized [2Fe-2S] ferredoxin + 2 H2O (R08852, EC 1.14.15.39). Catalysed by epi-isozizaene 5-monooxygenase / beta-farnesene synthase: SGLAU_22465.
(5S)-Albaflavenol => Albaflavenone. (5R)-Albaflavenol + 2 Reduced [2Fe-2S] ferredoxin + 2 H+ + Oxygen <=> Albaflavenone + 2 Oxidized [2Fe-2S] ferredoxin + 2 H2O (R08854, EC 1.14.15.39). Catalysed by epi-isozizaene 5-monooxygenase / beta-farnesene synthase: SGLAU_22465.
(+)-epi-Isozizaene => (5S)-Albaflavenol. (+)-epi-Isozizaene + 2 Reduced [2Fe-2S] ferredoxin + 2 H+ + Oxygen <=> (5R)-Albaflavenol + 2 Oxidized [2Fe-2S] ferredoxin + H2O (R08853, EC 1.14.15.39). Catalysed by epi-isozizaene 5-monooxygenase / beta-farnesene synthase: SGLAU_22465.
trans,trans-Farnesyl diphosphate => beta-Farnesene. trans,trans-Farnesyl diphosphate <=> beta-Farnesene + Diphosphate (R08695, EC 4.2.3.47). Catalysed by epi-isozizaene 5-monooxygenase / beta-farnesene synthase: SGLAU_22465.

The pathway described above: Sesquiterpenoid and triterpenoid biosynthesis - Streptomyces glaucescens
KEGG pathway sgu00909
Class: Metabolism > Metabolism of terpenoids and polyketides
